Organism: Sequoiadendron giganteum
Source: MapMan bin assignment (PLAZA 5.0)

Genes assigned to this bin (1):
- SEGI_37935

MapMan bin: Protein homeostasis > ubiquitin-proteasome system > ubiquitin-fold protein deconjugation > RUB deconjugation > COP9 signalosome complex > component CSN6
Identifier: 19.2.3.3.1.6
Parent bin: Protein homeostasis > ubiquitin-proteasome system > ubiquitin-fold protein deconjugation > RUB deconjugation > COP9 signalosome complex
